Organism: Acer truncatum
Source: MapMan bin assignment (PLAZA 5.0)

Genes assigned to this bin (9):
Atru.chr7.1958, Atru.chr6.3439, Atru.chr6.3441, Atru.chr8.1690, Atru.chr8.1685, Atru.chr7.1959, Atru.chr8.1684, Atru.chr7.2460, Atru.chr7.1957

MapMan bin: Cell wall organisation > pectin > xylogalacturonan > biosynthesis > xylogalacturonan xylosyltransferase
Identifier: 21.3.4.1.1
Parent bin: Cell wall organisation > pectin > xylogalacturonan > biosynthesis
